TRNA-queuosine biosynthesis in Nitrincola lacisaponensis

Class: tRNA modification. Proteins placed by automatic annotation (unreviewed entries).

Member: preQ1 synthase (EC 1.7.1.13). Genes: queF (ADINL_2263, A0A063Y0A7)
  7-aminomethyl-7-carbaguanine + 2 NADP(+) = 7-cyano-7-carbaguanine + 2 NADPH + 3 H(+) [RHEA:13409]
Member: tRNA-guanosine(34) preQ1 transglycosylase (EC 2.4.2.29). Genes: tgt (ADINL_0982, A0A063Y5G1)
  7-aminomethyl-7-carbaguanine + guanosine(34) in tRNA = 7-aminomethyl-7-carbaguanosine(34) in tRNA + guanine [RHEA:24104]
Member: S-adenosylmethionine:tRNA ribosyltransferase-isomerase (EC 2.4.99.17). Genes: queA (ADINL_0981, A0A063Y3X2)
  7-aminomethyl-7-carbaguanosine(34) in tRNA + S-adenosyl-L-methionine = epoxyqueuosine(34) in tRNA + adenine + L-methionine + 2 H(+) [RHEA:32155]
Member: epoxyqueuosine reductase (EC 1.17.99.6). Genes: queG (ADINL_1156, A0A063Y4H4)
  epoxyqueuosine(34) in tRNA + AH2 = queuosine(34) in tRNA + A + H2O [RHEA:32159]
